Peptidoglycan biosynthesis in Saccharicrinis carchari

Class: Cell wall biogenesis. Proteins placed by automatic annotation (unreviewed entries).

Member: D-alanine--D-alanine ligase (EC 6.3.2.4). Genes: ddl (SAMN06265379_104181, A0A521D3N0)
  2 D-alanine + ATP = D-alanyl-D-alanine + ADP + phosphate + H(+) [RHEA:11224]
Member: UDP-N-acetylmuramate dehydrogenase (EC 1.3.1.98). Genes: murB (SAMN06265379_101871, A0A521BD09)
  UDP-N-acetyl-alpha-D-muramate + NADP(+) = UDP-N-acetyl-3-O-(1-carboxyvinyl)-alpha-D-glucosamine + NADPH + H(+) [RHEA:12248]
Member: glutamate racemase (EC 5.1.1.3). Genes: murI (SAMN06265379_103300, A0A521CML1)
  L-glutamate = D-glutamate [RHEA:12813]
Member: UDP-N-acetylmuramoyl-L-alanine--D-glutamate ligase (EC 6.3.2.9). Genes: murD (SAMN06265379_102381, A0A521C4E9)
  UDP-N-acetyl-alpha-D-muramoyl-L-alanine + D-glutamate + ATP = UDP-N-acetyl-alpha-D-muramoyl-L-alanyl-D-glutamate + ADP + phosphate + H(+) [RHEA:16429]
Member: UDP-N-acetylglucosamine 1-carboxyvinyltransferase (EC 2.5.1.7). Genes: murA (SAMN06265379_11813, A0A521FAD8)
  phosphoenolpyruvate + UDP-N-acetyl-alpha-D-glucosamine = UDP-N-acetyl-3-O-(1-carboxyvinyl)-alpha-D-glucosamine + phosphate [RHEA:18681]
Member: UDP-N-acetylmuramate--L-alanine ligase (EC 6.3.2.8). Genes: murC (SAMN06265379_102384, A0A521C439)
  UDP-N-acetyl-alpha-D-muramate + L-alanine + ATP = UDP-N-acetyl-alpha-D-muramoyl-L-alanine + ADP + phosphate + H(+) [RHEA:23372]
Member: UDP-N-acetylmuramoyl-L-alanyl-D-glutamate--2,6-diaminopimelate ligase (EC 6.3.2.13). Genes: murE (SAMN06265379_102379, A0A521C4E1)
  UDP-N-acetyl-alpha-D-muramoyl-L-alanyl-D-glutamate + meso-2,6-diaminopimelate + ATP = UDP-N-acetyl-alpha-D-muramoyl-L-alanyl-gamma-D-glutamyl-meso-2,6-diaminopimelate + ADP + phosphate + H(+) [RHEA:23676]
Member: UDP-N-acetylmuramoyl-tripeptide--D-alanyl-D-alanine ligase (EC 6.3.2.10). Genes: murF (SAMN06265379_11310, A0A521F1N9)
  D-alanyl-D-alanine + UDP-N-acetyl-alpha-D-muramoyl-L-alanyl-gamma-D-glutamyl-meso-2,6-diaminopimelate + ATP = UDP-N-acetyl-alpha-D-muramoyl-L-alanyl-gamma-D-glutamyl-meso-2,6-diaminopimeloyl-D-alanyl-D-alanine + ADP + phosphate + H(+) [RHEA:28374]
Member: phospho-N-acetylmuramoyl-pentapeptide-transferase (EC 2.7.8.13). Genes: mraY (SAMN06265379_102380, A0A521C6A9)
  UDP-N-acetyl-alpha-D-muramoyl-L-alanyl-gamma-D-glutamyl-meso-2,6-diaminopimeloyl-D-alanyl-D-alanine + di-trans,octa-cis-undecaprenyl phosphate = di-trans,octa-cis-undecaprenyl diphospho-N-acetyl-alpha-D-muramoyl-L-alanyl-D-glutamyl-meso-2,6-diaminopimeloyl-D-alanyl-D-alanine + UMP [RHEA:28386]
Member: undecaprenyldiphospho-muramoylpentapeptide beta-N-acetylglucosaminyltransferase (EC 2.4.1.227). Genes: murG (SAMN06265379_102383, A0A521C498)
  di-trans,octa-cis-undecaprenyl diphospho-N-acetyl-alpha-D-muramoyl-L-alanyl-D-glutamyl-meso-2,6-diaminopimeloyl-D-alanyl-D-alanine + UDP-N-acetyl-alpha-D-glucosamine = di-trans,octa-cis-undecaprenyl diphospho-[N-acetyl-alpha-D-glucosaminyl-(1->4)]-N-acetyl-alpha-D-muramoyl-L-alanyl-D-glutamyl-meso-2,6-diaminopimeloyl-D-alanyl-D-alanine + UDP + H(+) [RHEA:31227]
